Exchange and demand reactions in Desulfacinum hydrothermale DSM 13146
Subsystem of EMBL GEMs Desulfacinum hydrothermale DSM 13146, a genome-scale metabolic model of Desulfacinum hydrothermale DSM 13146. It holds 134 reactions.

Boundary reactions, extracellular space, both ways: H2O; H+; 2-Phosphoglycolate; L-Leucine; L-alanine-D-glutamate-meso-2,6-diaminoheptanedioate; 4-Aminobenzoate; 4-Hydroxybenzoate; L-Alanine; Chloride; 5-Dehydro-D-gluconate; 5-Methylthio-D-ribose; 4-Aminobutanoate; Acetaldehyde; Acetate; Choline; Phosphate; Adenosine; Ammonium; Agmatine; 2-Oxoglutarate; L-Malate; D-Alanyl-D-alanine; L-Asparagine; D-Alanine; L-Glutamine; Glycine; L-Threonine; L-Arginine; Cys-Gly; Maltose; D Arabinose; Fe3+; L-Lysine; Ornithine; Arsenite; Arsenate; Potassium; L-Proline; Methanol; Butanol; Butyrate (n-C4:0); Benzoate; Calcium; Magnesium; Mn2+; Co2+; Zinc; Succinate; Formate; Oxalate; CO2; Cytosine; Cu2+; O2; L-Glutamate; Cytidine; Deoxyadenosine; Decanoate (n-C10:0); Deoxycytidine; Dimethyl sulfide; Dimethyl sulfoxide; D-Serine; Deoxyuridine; D-Galacturonate; Ethanolamine; Ethanol; H2; Fe2+; D-Fructose; Sn-Glycero-3-phosphoethanolamine; D-Galactose; Galactitol; Reduced glutathione; D-Gluconate; D-Glucarate; D-Glucuronate; Glycerol 3-phosphate; Glycine betaine; Glycerol; 4-Amino-4-deoxy-L-arabinose modified core oligosaccharide lipid A (G. metallireducens, variant 2); Guanine; Hydrogen sulfide; 3-hydroxycinnamic acid; Protoheme; L-Histidine; 4-Hydroxyphenylacetate; 3-(3-hydroxy-phenyl)propionate; Hypoxanthine; Hexanoate (n-C6:0); Isobutyrate; Indole 3 acetaldehyde; L-Isoleucine; Myo-Inositol; KDO(2)-lipid IV(A); KDO(2)-lipid (A); L-Methionine; Molybdate; Undecaprenyl diphosphate; Nitrogen; NMN; Nitrite; Nitrate; Nitric oxide; Uridine; (O16 antigen)x4 core oligosaccharide lipid A; Undecaprenyl diphosphate galactose-rhamnose-mannose-abequose-acetyl; Octanoate (n-C8:0); Phenylacetic acid; Propanal; Propionate (n-C3:0); L-Prolinylglycine; Pyruvate; Sulfate; Urate; L-Valine; Ribitol; Spermidine; Urea; D-Ribose; Salmochelin-S4-Fe-III; Salmochelin-S4; Sulfur; Thiamin; Thymidine; Toluene; Undecaprenyl phosphate; Uracil; Xanthine.

Boundary reactions, cytosol, leaves the system: 2-Octaprenyl-6-hydroxyphenol; 4-Hydroxy-benzyl alcohol; 5'-deoxyribose; Bis-molybdopterin guanine dinucleotide; Lipoate (protein bound); Siroheme.